Menaquinone biosynthesis in Pseudothauera rhizosphaerae

Class: Quinol/quinone metabolism. Proteins placed by automatic annotation (unreviewed entries).

Sub-pathway: menaquinol from 1,4-dihydroxy-2-naphthoate
Step 1 of 2: 1,4-dihydroxy-2-naphthoate polyprenyltransferase (EC 2.5.1.74). Genes: menA (E6O51_12390, A0A4V3WAX3)
  an all-trans-polyprenyl diphosphate + 1,4-dihydroxy-2-naphthoate + H(+) = a 2-demethylmenaquinol + CO2 + diphosphate [RHEA:26478]
Step 2 of 2: demethylmenaquinone methyltransferase (EC 2.1.1.163); 2-methoxy-6-polyprenyl-1,4-benzoquinol methylase (EC 2.1.1.201). Genes: ubiE (E6O51_14645, A0A4S4AL14), ubiE (E6O51_12385, A0A4S4ARC3)
  a 2-demethylmenaquinol + S-adenosyl-L-methionine = a menaquinol + S-adenosyl-L-homocysteine + H(+) [RHEA:42640]
  a 2-methoxy-6-(all-trans-polyprenyl)benzene-1,4-diol + S-adenosyl-L-methionine = a 5-methoxy-2-methyl-3-(all-trans-polyprenyl)benzene-1,4-diol + S-adenosyl-L-homocysteine + H(+) [RHEA:28286]

Not placed at a step:
Member: 1,4-dihydroxy-2-naphthoyl-CoA synthase (EC 4.1.3.36). Genes: badI (E6O51_16190, A0A4S4AIU4)
  2-succinylbenzoyl-CoA + H(+) = 1,4-dihydroxy-2-naphthoyl-CoA + H2O [RHEA:26562]
Other members. Genes: E6O51_00070 (A0A4S4AZ84)
